Organism: Pseudomonas brassicacearum. Proteins placed by automatic annotation (unreviewed entries).

Sub-pathway: D-ribose 5-phosphate from beta-D-ribopyranose
Step 1 of 2: D-ribose pyranase (EC 5.4.99.62). Genes: rbsD (BK659_14210, A0A423H5S3), rbsD (BK660_17475, A0A423I5V4)
  beta-D-ribopyranose = beta-D-ribofuranose [RHEA:25432]
Step 2 of 2: ribokinase (EC 2.7.1.15). Genes: rbsK (BK659_14205, A0A423H5S8), rbsK (BK660_17470, A0A423I5Y2)
  D-ribose + ATP = D-ribose 5-phosphate + ADP + H(+) [RHEA:13697]

Pathway: D-ribose degradation (carbohydrate metabolism) in Pseudomonas brassicacearum.
